Gut microbiome atlas model msp_1056: Pyruvate metabolism
Organism: unclassified Sutterella (metagenomic species pangenome msp_1056)
11 reactions.
The model file names no subsystems; reactions are grouped by the subsystem or pathway that their identifiers have in BiGG, VMH, KEGG or MetaCyc, so a group may be only a fragment of its pathway.

1. Acetyl adenylate:CoA ligase (AMP-forming) (rxn00176), EC 6.2.1.1
   CoA + Acetyl adenylate → AMP + Acetyl-CoA  (cytosol)

2. L-Malate glyoxylate-lyase (CoA-acetylating) (rxn00330), EC 2.3.3.9, 4.1.3.2
   H2O + Acetyl-CoA + Glyoxalate → CoA + H+ + L-Malate  (cytosol)

3. (S)-Malate:NADP+ oxidoreductase(oxaloacetate-decarboxylating) (rxn00159), EC 1.1.1.38, 1.1.1.39, 1.1.1.40, 4.1.1.3
   NAD + L-Malate ⇌ NADH + CO2 + Pyruvate  (cytosol)

4. ATP:pyruvate,water phosphotransferase (rxn00147), EC 2.7.9.2
   H2O + ATP + Pyruvate → Phosphate + AMP + Phosphoenolpyruvate + H+  (cytosol)

5. ATP:pyruvate,orthophosphate phosphotransferase (rxn00151), EC 2.7.9.1
   PPi + AMP + Phosphoenolpyruvate → ATP + Phosphate + Pyruvate + H+  (cytosol)

6. Acetyl-CoA:formate C-acetyltransferase (rxn00157), EC 2.3.1.54
   CoA + Pyruvate → Acetyl-CoA + Formate  (cytosol)

7. (S)-Malate:NADP+ oxidoreductase(oxaloacetate-decarboxylating) (rxn00161), EC 1.1.1.38, 1.1.1.39, 1.1.1.40, 4.1.1.3
   NADP + L-Malate ⇌ NADPH + CO2 + Pyruvate  (cytosol)

8. NTP:pyruvate O2-phosphotransferase (rxn01667), EC 2.7.1.40
   Phosphoenolpyruvate + NDP → Pyruvate + NTP  (cytosol)

9. Acetate:CoA ligase (AMP-forming) (rxn00226), EC 6.2.1.1
   PPi + Acetyl adenylate → ATP + Acetate + H+  (cytosol)

10. S-(2-Hydroxyacyl)glutathione hydrolase (rxn01274), EC 3.1.2.6
   H2O + (R)-S-Lactoylglutathione → GSH + H+ + D-Lactate  (cytosol)

11. (R)-Lactate:ferricytochrome-c 2-oxidoreductase (rxn00146), EC 1.1.2.4, 1.1.2.5
   2 Cytochrome c3+ + D-Lactate → Pyruvate + 2 H+ + 2 Cytochrome c2+  (cytosol)